Chlorocyclohexane and chlorobenzene degradation in Vreelandella stevensii
Subsystem of Halomonas_stevensii_CORRECTED (javiersolerasanchez/TFG_MicrobialCommunity), a genome-scale metabolic model of Vreelandella stevensii. It holds 6 reactions.
The model file names no subsystems; reactions are grouped by the subsystem or pathway that their identifiers have in BiGG, VMH, KEGG or MetaCyc, so a group may be only a fragment of its pathway.

- 2 NADH [cytosol_0] + O2 [cytosol_0] + H+ [cytosol_0] + 2,4,6-Trichlorophenol [cytosol] <=> H2O [cytosol_0] + 2 NAD [cytosol_0] + Cl- [cytosol_0] + 2,6-Dichlorohydroquinone [cytosol]. rxn03749 (EC 1.14.13.-), no gene assigned.
- 2 NADH [cytosol_0] + O2 [cytosol_0] + H+ [cytosol_0] + 2,5-Dichlorohydroquinone [cytosol] <=> H2O [cytosol_0] + 2 NAD [cytosol_0] + Cl- [cytosol_0] + 5-Chloro-1,2,4-trihydroxybenzene [cytosol]. rxn03746 (EC 1.14.13.-), no gene assigned.
- 2 NADH [cytosol_0] + O2 [cytosol_0] + H+ [cytosol_0] + 2,4,5-Trichlorophenol [cytosol] <=> H2O [cytosol_0] + 2 NAD [cytosol_0] + Cl- [cytosol_0] + 2,5-Dichlorohydroquinone [cytosol]. rxn03747 (EC 1.14.13.-), no gene assigned.
- NADH [cytosol_0] + O2 [cytosol_0] + H+ [cytosol_0] + 2,6-Dichlorophenol [cytosol] <=> H2O [cytosol_0] + NAD [cytosol_0] + 2,6-Dichlorohydroquinone [cytosol]. rxn03748 (EC 1.14.13.-), no gene assigned.
- NADH [cytosol_0] + O2 [cytosol_0] + H+ [cytosol_0] + 2,4,5-Trichlorophenoxyacetic acid [cytosol] <=> H2O [cytosol_0] + NAD [cytosol_0] + Glyoxalate [cytosol_0] + 2,4,5-Trichlorophenol [cytosol]. rxn11653 (EC 1.14.13.-), no gene assigned.
- NADPH [cytosol_0] + O2 [cytosol_0] + H+ [cytosol_0] + Quinol [cytosol] <=> H2O [cytosol_0] + NADP [cytosol_0] + Hydroxyquinol [cytosol]. Reaction Added from: gene association: original name:phenol,NADPH:oxygen oxidoreductase (2-hydroxylating) added from:Halomonas_stevensii_SEED_model (EC 1.14.13.-), no gene assigned.